Organism: Brassica napus
Source: MapMan bin assignment (PLAZA 5.0)

E3 ligase (5):
A09p13990, A09p54880, A04p00330, C09p16810, C04p30150

Retrotranslocase (2):
A06p22160, C03p68820

MapMan bin: Protein homeostasis > ubiquitin-proteasome system > membrane-associated protein degradation > chloroplast-associated protein degradation (CHLORAD)
Identifier: 19.2.4.3
Parent bin: Protein homeostasis > ubiquitin-proteasome system > membrane-associated protein degradation
Child terms with annotated genes: Protein homeostasis > ubiquitin-proteasome system > membrane-associated protein degradation > chloroplast-associated protein degradation (CHLORAD) > E3 ubiquitin protein ligase (SP1) (5); Protein homeostasis > ubiquitin-proteasome system > membrane-associated protein degradation > chloroplast-associated protein degradation (CHLORAD) > protein retrotranslocase (SP2) (2)
